A KEGG organism pathway
Organism: Agromyces marinus (Prokaryotes > Bacteria > Actinomycetota > Agromyces)
Projected from a reference pathway through KEGG orthologs, so not all of it need apply to this organism.
Only part of this genome's gene assignments is listed here.

Reaction sequence 1 (genes listed for only part of it)
1) Acetyl-CoA <=> Malonyl-CoA. ATP + Acetyl-CoA + HCO3- <=> ADP + Orthophosphate + Malonyl-CoA (R00742, EC 6.4.1.2). Catalysed by acetyl-CoA/propionyl-CoA/long-chain acyl-CoA carboxylase, biotin carboxylase, biotin carboxyl carrier protein: carB_1 (DSM26151_08730).
2) Malonyl-CoA => Malonyl-[acyl-carrier protein]. Malonyl-CoA + Acyl-carrier protein <=> CoA + Malonyl-[acyl-carrier protein] (R01626, EC 2.3.1.39). Catalysed by [acyl-carrier-protein] S-malonyltransferase: fabD (DSM26151_14060).
3) From the substrate of step 1: Acetyl-CoA => Acetyl-[acyl-carrier protein]. Reaction R01624.
4) Acetyl-[acyl-carrier protein] + Malonyl-[acyl-carrier protein] => Acetoacetyl-[acp]. Acetyl-[acyl-carrier protein] + Malonyl-[acyl-carrier protein] <=> Acetoacetyl-[acp] + CO2 + Acyl-carrier protein (R04355, EC 2.3.1.179). Catalysed by 3-oxoacyl-[acyl-carrier-protein] synthase II: fabF (DSM26151_14030).
  Alternative to steps 3-4: Acetyl-CoA + Malonyl-[acyl-carrier protein] => Acetoacetyl-[acp]. Acetyl-CoA + Malonyl-[acyl-carrier protein] <=> Acetoacetyl-[acp] + CoA + CO2 (R10707, EC 2.3.1.180). Catalysed by 3-oxoacyl-[acyl-carrier-protein] synthase III: fabH (DSM26151_14050).

Further reactions
  Acetoacetyl-[acp] <=> (3R)-3-Hydroxybutanoyl-[acyl-carrier protein]. (3R)-3-Hydroxybutanoyl-[acyl-carrier protein] + NADP+ <=> Acetoacetyl-[acp] + NADPH + H+ (R04533, EC 1.1.1.100). Catalysed by 3-oxoacyl-[acyl-carrier protein] reductase: fabG1 (DSM26151_15090), fabG_1 (DSM26151_16270).
  Butyryl-[acp] + Malonyl-[acyl-carrier protein] => 3-Oxohexanoyl-[acp]. Butyryl-[acp] + Malonyl-[acyl-carrier protein] <=> 3-Oxohexanoyl-[acp] + CO2 + Acyl-carrier protein (R04952, EC 2.3.1.179). Catalysed by 3-oxoacyl-[acyl-carrier-protein] synthase II: fabF.
  3-Oxohexanoyl-[acp] <=> (3R)-3-Hydroxyhexanoyl-[acyl-carrier protein]. (3R)-3-Hydroxyhexanoyl-[acyl-carrier protein] + NADP+ <=> 3-Oxohexanoyl-[acp] + NADPH + H+ (R04953, EC 1.1.1.100). Catalysed by 3-oxoacyl-[acyl-carrier protein] reductase: fabG1, fabG_1.
  Hexanoyl-[acp] + Malonyl-[acyl-carrier protein] => 3-Oxooctanoyl-[acp]. Hexanoyl-[acp] + Malonyl-[acyl-carrier protein] <=> 3-Oxooctanoyl-[acp] + CO2 + Acyl-carrier protein (R04957, EC 2.3.1.179). Catalysed by 3-oxoacyl-[acyl-carrier-protein] synthase II: fabF.
  3-Oxooctanoyl-[acp] <=> (3R)-3-Hydroxyoctanoyl-[acyl-carrier protein]. (3R)-3-Hydroxyoctanoyl-[acyl-carrier protein] + NADP+ <=> 3-Oxooctanoyl-[acp] + NADPH + H+ (R04536, EC 1.1.1.100). Catalysed by 3-oxoacyl-[acyl-carrier protein] reductase: fabG1, fabG_1.
  Octanoyl-[acp] + Malonyl-[acyl-carrier protein] => 3-Oxodecanoyl-[acp]. Octanoyl-[acp] + Malonyl-[acyl-carrier protein] <=> 3-Oxodecanoyl-[acp] + CO2 + Acyl-carrier protein (R04960, EC 2.3.1.179). Catalysed by 3-oxoacyl-[acyl-carrier-protein] synthase II: fabF.
  3-Oxodecanoyl-[acp] <=> (3R)-3-Hydroxydecanoyl-[acyl-carrier protein]. (3R)-3-Hydroxydecanoyl-[acyl-carrier protein] + NADP+ <=> 3-Oxodecanoyl-[acp] + NADPH (R04534, EC 1.1.1.100). Catalysed by 3-oxoacyl-[acyl-carrier protein] reductase: fabG1, fabG_1.
  Decanoyl-[acp] + Malonyl-[acyl-carrier protein] => 3-Oxododecanoyl-[acp]. Decanoyl-[acp] + Malonyl-[acyl-carrier protein] <=> 3-Oxododecanoyl-[acp] + CO2 + Acyl-carrier protein (R04963, EC 2.3.1.179). Catalysed by 3-oxoacyl-[acyl-carrier-protein] synthase II: fabF.
  3-Oxododecanoyl-[acp] <=> (3R)-3-Hydroxydodecanoyl-[acyl-carrier protein]. (3R)-3-Hydroxydodecanoyl-[acyl-carrier protein] + NADP+ <=> 3-Oxododecanoyl-[acp] + NADPH + H+ (R04964, EC 1.1.1.100). Catalysed by 3-oxoacyl-[acyl-carrier protein] reductase: fabG1, fabG_1.
  Dodecanoyl-[acyl-carrier protein] + Malonyl-[acyl-carrier protein] => 3-Oxotetradecanoyl-[acp]. Dodecanoyl-[acyl-carrier protein] + Malonyl-[acyl-carrier protein] <=> 3-Oxotetradecanoyl-[acp] + CO2 + Acyl-carrier protein (R04726, EC 2.3.1.179). Catalysed by 3-oxoacyl-[acyl-carrier-protein] synthase II: fabF.
  3-Oxotetradecanoyl-[acp] <=> (3R)-3-Hydroxytetradecanoyl-[acyl-carrier protein]. (3R)-3-Hydroxytetradecanoyl-[acyl-carrier protein] + NADP+ <=> 3-Oxotetradecanoyl-[acp] + NADPH + H+ (R04566, EC 1.1.1.100). Catalysed by 3-oxoacyl-[acyl-carrier protein] reductase: fabG1, fabG_1.
  Tetradecanoyl-[acp] + Malonyl-[acyl-carrier protein] => 3-Oxohexadecanoyl-[acp]. Tetradecanoyl-[acp] + Malonyl-[acyl-carrier protein] <=> 3-Oxohexadecanoyl-[acp] + CO2 + Acyl-carrier protein (R04968, EC 2.3.1.179). Catalysed by 3-oxoacyl-[acyl-carrier-protein] synthase II: fabF.
  3-Oxohexadecanoyl-[acp] <=> (3R)-3-Hydroxypalmitoyl-[acyl-carrier protein]. (3R)-3-Hydroxypalmitoyl-[acyl-carrier protein] + NADP+ <=> 3-Oxohexadecanoyl-[acp] + NADPH + H+ (R04543, EC 1.1.1.100). Catalysed by 3-oxoacyl-[acyl-carrier protein] reductase: fabG1, fabG_1.
  Hexadecanoic acid => Palmitoyl-CoA. ATP + Hexadecanoic acid + CoA <=> AMP + Palmitoyl-CoA + Diphosphate (R01280, EC 6.2.1.3). Catalysed by long-chain-fatty-acid---CoA ligase: DSM26151_12890, fadD (DSM26151_20670).
  Acyl-[acyl-carrier protein] + Malonyl-[acyl-carrier protein] => 3-Oxoacyl-[acyl-carrier protein]. Acyl-[acyl-carrier protein] + Malonyl-[acyl-carrier protein] <=> 3-Oxoacyl-[acyl-carrier protein] + CO2 + Acyl-carrier protein (R02768, EC 2.3.1.179). Catalysed by 3-oxoacyl-[acyl-carrier-protein] synthase II: fabF.
  3-Oxoacyl-[acyl-carrier protein] <=> (3R)-3-Hydroxyacyl-[acyl-carrier protein]. (3R)-3-Hydroxyacyl-[acyl-carrier protein] + NADP+ <=> 3-Oxoacyl-[acyl-carrier protein] + NADPH + H+ (R02767, EC 1.1.1.100). Catalysed by 3-oxoacyl-[acyl-carrier protein] reductase: fabG1, fabG_1.
  Hexadecanoyl-[acp] + Malonyl-[acyl-carrier protein] => 3-Oxostearoyl-[acp]. Hexadecanoyl-[acp] + Malonyl-[acyl-carrier protein] <=> 3-Oxostearoyl-[acp] + Acyl-carrier protein + CO2 (R07762, EC 2.3.1.179). Catalysed by 3-oxoacyl-[acyl-carrier-protein] synthase II: fabF.
  3-Oxostearoyl-[acp] <=> (3R)-3-Hydroxyoctadecanoyl-[acyl-carrier protein]. 3-Oxostearoyl-[acp] + NADPH + H+ <=> (3R)-3-Hydroxyoctadecanoyl-[acyl-carrier protein] + NADP+ (R07763, EC 1.1.1.100). Catalysed by 3-oxoacyl-[acyl-carrier protein] reductase: fabG1, fabG_1.
  Long-chain fatty acid => Long-chain acyl-CoA. ATP + Long-chain fatty acid + CoA <=> AMP + Diphosphate + Long-chain acyl-CoA (R00390, EC 6.2.1.3). Catalysed by long-chain-fatty-acid---CoA ligase: DSM26151_12890, fadD.

This pathway is Fatty acid biosynthesis - Agromyces marinus.
KEGG pathway amau00061
Class: Metabolism > Lipid metabolism

Modules complete in this genome
  beta-Oxidation, acyl-CoA synthesis (M00086)
